# Lysine degradation - Chitinophaga pendula
KEGG pathway chf00310
Organism: Chitinophaga pendula (Prokaryotes > Bacteria > Bacteroidota > Chitinophaga)
The steps and any description are KEGG's general ones. This genome's genes are matched to them by orthology.
Only part of this genome's gene assignments is listed here.
Class: Metabolism > Amino acid metabolism

Reactions
* 5-Oxopentanoate <=> Glutarate. 5-Oxopentanoate + NAD+ + H2O <=> Glutarate + NADH + H+ (R02401, EC 1.2.1.20). Catalysed by succinate-semialdehyde dehydrogenase / glutarate-semialdehyde dehydrogenase: KTO58_16045.
* Glutaryl-CoA => Crotonoyl-CoA. Glutaryl-CoA + Electron-transferring flavoprotein <=> Crotonoyl-CoA + Reduced electron-transferring flavoprotein + CO2 (R02488, EC 1.3.8.6). Catalysed by glutaryl-CoA dehydrogenase: KTO58_02615, KTO58_05990.
* Crotonoyl-CoA => (S)-3-Hydroxybutanoyl-CoA. (S)-3-Hydroxybutanoyl-CoA <=> Crotonoyl-CoA + H2O (R03026, EC 4.2.1.17). Catalysed by enoyl-CoA hydratase: KTO58_03800.
* Acetoacetyl-CoA => Acetyl-CoA. 2 Acetyl-CoA <=> CoA + Acetoacetyl-CoA (R00238, EC 2.3.1.9). Catalysed by acetyl-CoA C-acetyltransferase: KTO58_07740, KTO58_16165.
* L-2-Aminoadipate 6-semialdehyde <=> L-2-Aminoadipate (R13037). Catalysed by L-aminoadipate-semialdehyde dehydrogenase: KTO58_08420.
* [Dihydrolipoyllysine-residue succinyltransferase] S-glutaryldihydrolipoyllysine => Glutaryl-CoA. Glutaryl-CoA + Enzyme N6-(dihydrolipoyl)lysine <=> CoA + [Dihydrolipoyllysine-residue succinyltransferase] S-glutaryldihydrolipoyllysine (R02571, EC 2.3.1.61). Catalysed by 2-oxoglutarate dehydrogenase E2 component (dihydrolipoamide succinyltransferase): odhB (KTO58_00995), KTO58_15980.
* Enzyme N6-(dihydrolipoyl)lysine => Enzyme N6-(lipoyl)lysine. Enzyme N6-(dihydrolipoyl)lysine + NAD+ <=> Enzyme N6-(lipoyl)lysine + NADH + H+ (R07618, EC 1.8.1.4). Catalysed by dihydrolipoyl dehydrogenase: lpdA (KTO58_03720), lpdA (KTO58_03945), lpdA (KTO58_28075).
* 4-Trimethylammoniobutanal => 4-Trimethylammoniobutanoate. 4-Trimethylammoniobutanal + NAD+ + H2O <=> 4-Trimethylammoniobutanoate + NADH + H+ (R03283, EC 1.2.1.3). Catalysed by aldehyde dehydrogenase (NAD+): KTO58_25580, KTO58_27725.
